Organism: Rattus norvegicus (translated from human by orthology)

Regulation collected from pathway and interaction resources:
- Mapk3 (Mitogen-activated protein kinase 3) inhibits [this gene product] [HPRD, PhosphoNetworks, PhosphoSite, SIGNOR, iPTMnet, phosphoELM; PMID 15060146, 12435397, 18022807]
- A6JJR8 acts on [this gene product] [HPRD, PhosphoSite, dbPTM, iPTMnet, phosphoELM; PMID 12435397]
- Mapk1 inhibits [this gene product] [SIGNOR; PMID 15060146]
- Myc (Myc proto-oncogene protein) inhibits [this gene product] [SPIKE; PMID 17093053]
- Pcsk7 (Proprotein convertase subtilisin/kexin type 7) inhibits [this gene product] [SIGNOR; PMID 12435397]
- Pdgfrb (Platelet-derived growth factor receptor beta) acts on [this gene product] [PhosphoSite; PMID 10597306]
- Signalling regulators without a cited paper, each activates [this gene product]: Casp8 [KEGG]
- Runx1 induces transcription of [this gene product] [ARACNe-GTEx, ExTRI, PAZAR, ReMap, DoRothEA confidence B; PMID 10597047, 20019798]
- Creb1 (Cyclic AMP-responsive element-binding protein 1) induces transcription of [this gene product] [ReMap, TFactS, DoRothEA confidence D; PMID 14973073]
- Foxp3 regulates transcription of [this gene product] [HTRIdb; PMID 20554955]
- Binding partners, no direction known: [this gene product] [BioGRID, HINT, HPRD; PMID 12626745, 9695962, 11483520, 12193272, 25807284, 33450226, 35232248]; F7EW79 [HINT, HuRI, IntAct; PMID 16055720, 33961781, 32296183]; Fli1 [HPRD, Lit-BM-17; PMID 9651344]; Foxo6 [KEGG]; Hdac9 [HPRD, SPIKE; PMID 12590135]; Ncor1 [BioGRID, Lit-BM-17; PMID 11439334, 11001911]; Traf3 [HINT, InnateDB; PMID 33961781, 34591642, 22792062]; Ube2i [DIP, HINT, HPRD, Lit-BM-17, SPIKE; PMID 10377438, 16713569]

Target: Etv6
Identifier: F7FKU1